Organism: Populus trichocarpa
Source: MapMan bin assignment (PLAZA 5.0)

Genes assigned to this bin (1):
- LOC7478049 (serine racemase)

MapMan bin: Amino acid metabolism > amino acid racemization > PLP-dependent serine racemase
Identifier: 4.3.1
Parent bin: Amino acid metabolism > amino acid racemization
